AGORA2 Thermoanaerobacter pseudethanolicus ATCC 33223: Pyruvate metabolism
Organism: Thermoanaerobacter pseudethanolicus ATCC 33223
14 reactions and 17 genes.

1. acetaldehyde dehydrogenase (acetylating) (ACALD), EC 1.2.1.10
   Acetaldehyde + Coenzyme A + Nicotinamide adenine dinucleotide <=> Acetyl-CoA + proton + Nicotinamide adenine dinucleotide - reduced  (cytosol)
   Genes: TETH39_RS01050

2. Acetyl-CoA:carbon-dioxide ligase (ADP-forming) (ACCOACL), EC 6.4.1.2
   Acetyl-CoA + Carboxybiotin-carboxyl-carrier protein => Holocarboxylase (biotin covalent bound to Lys residue of apoC) + Malonyl-CoA  (cytosol)
   Genes: TETH39_RS01555 and TETH39_RS01555

3. Pyruvate-flavodoxin oxidoreductase (EC 1.2.7.-) (POR4), EC 1.2.7.1
   Acetyl-CoA + Carbon dioxide + Reduced ferredoxin <=> Coenzyme A + Oxidized ferredoxin + proton + Pyruvate  (cytosol)
   Genes: TETH39_RS09410 or TETH39_RS01475

4. phosphotransacetylase (PTAr), EC 2.3.1.8
   Acetyl-CoA + hydrogenphosphate <=> Acetyl phosphate + Coenzyme A  (cytosol)
   Genes: TETH39_RS06590

5. acetate kinase (ACKr), EC 2.7.2.1
   Acetate + ATP <=> Acetyl phosphate + ADP  (cytosol)
   Genes: TETH39_RS06585

6. acylphosphatase (2) (ACYP_2), EC 3.6.1.7
   Acetyl phosphate + Water => Acetate + proton + hydrogenphosphate  (cytosol)
   Genes: TETH39_RS03720

7. alcohol dehydrogenase (glycerol) (ALCD19), EC 1.1.1.1
   D-Glyceraldehyde + proton + Nicotinamide adenine dinucleotide - reduced <=> Glycerol + Nicotinamide adenine dinucleotide  (cytosol)
   Genes: TETH39_RS01050 or TETH39_RS08115 or TETH39_RS01115 or TETH39_RS08125

8. alcohol dehydrogenase (butanol) (ALCD4), EC 1.1.1.-
   butanol + Nicotinamide adenine dinucleotide <=> Butanal + proton + Nicotinamide adenine dinucleotide - reduced  (cytosol)
   Genes: TETH39_RS10075 and unknown gene

9. Dihydroxyacetone phosphotransferase (DHAPT), EC 2.7.1.121
   glycerone + Phosphoenolpyruvate => Dihydroxyacetone phosphate + Pyruvate  (cytosol)
   Genes: TETH39_RS02790 or TETH39_RS02790 or TETH39_RS02785 or TETH39_RS02780

10. Methylglyoxal Synthase (MGSA), EC 4.2.3.3
   Dihydroxyacetone phosphate => methylglyoxal + hydrogenphosphate  (cytosol)
   Genes: TETH39_RS07355

11. L-Lactate dehydrogenase, irreversible (L_LACD)
   2 Ferricytochrome c + L-lactate => 2 Ferrocytochrome C + 2 proton + Pyruvate  (cytosol)
   Genes: TETH39_RS10165

12. L-Lactate dehydrogenase (ubiquinone) (L_LACD2), EC 1.1.2.3
   L-lactate + Ubiquinone-8 => Pyruvate + Ubiquinol-8  (cytosol)
   Genes: TETH39_RS10165

13. L-Lactate dehydrogenase (menaquinone) (L_LACD3), EC 1.1.2.3
   L-lactate + Menaquinone 8 => Menaquinol 8 + Pyruvate  (cytosol)
   Genes: TETH39_RS10165

14. Malic Enzyme (NADP) (ME2), EC 1.1.1.40
   L-malate + Nicotinamide adenine dinucleotide phosphate => Carbon dioxide + Nicotinamide adenine dinucleotide phosphate - reduced + Pyruvate  (cytosol)
   Genes: TETH39_RS01715